Biotin metabolism - Methylocystis echinoides
KEGG pathway meci00780
Organism: Methylocystis echinoides (Prokaryotes > Bacteria > Alphaproteobacteria > Methylocystis)
Genes are placed on KEGG's reference pathway by orthology. The organism may not use every step.
Only part of this genome's gene assignments is listed here.
Class: Metabolism > Metabolism of cofactors and vitamins

[Pimeloyl-ACP biosynthesis, BioC-BioH pathway, malonyl-ACP => pimeloyl-ACP (module M00572, partly present)]
Step 1: Malonyl-[acyl-carrier protein] => Malonyl-[acp] methyl ester. Reaction R09543.
Step 2: Malonyl-[acp] methyl ester => 3-Ketoglutaryl-[acp] methyl ester. Malonyl-[acp] methyl ester + Malonyl-[acyl-carrier protein] <=> 3-Ketoglutaryl-[acp] methyl ester + CO2 + Acyl-carrier protein (R10115, EC 2.3.1.179, 2.3.1.41). Catalysed by 3-oxoacyl-[acyl-carrier-protein] synthase I: fabB (RVU70_06725); 3-oxoacyl-[acyl-carrier-protein] synthase II: fabF (RVU70_07260).
Step 3: 3-Ketoglutaryl-[acp] methyl ester => 3-Hydroxyglutaryl-[acp] methyl ester. Reaction R10116.
Step 4: 3-Hydroxyglutaryl-[acp] methyl ester => Enoylglutaryl-[acp] methyl ester. 3-Hydroxyglutaryl-[acp] methyl ester <=> Enoylglutaryl-[acp] methyl ester + H2O (R10117, EC 4.2.1.59). Catalysed by 3-hydroxyacyl-[acyl-carrier-protein] dehydratase: fabZ (RVU70_01155).
Step 5: Enoylglutaryl-[acp] methyl ester => Glutaryl-[acp] methyl ester. Enoylglutaryl-[acp] methyl ester + NADPH + H+ <=> Glutaryl-[acp] methyl ester + NADP+ (R10118, EC 1.3.1.10). Catalysed by enoyl-[acyl-carrier protein] reductase I: fabI (RVU70_06335), fabI (RVU70_06730).
Step 6: Glutaryl-[acp] methyl ester => 3-Ketopimeloyl-[acp] methyl ester. Glutaryl-[acp] methyl ester + Malonyl-[acyl-carrier protein] <=> 3-Ketopimeloyl-[acp] methyl ester + CO2 + Acyl-carrier protein (R10119, EC 2.3.1.179, 2.3.1.41). Catalysed by 3-oxoacyl-[acyl-carrier-protein] synthase I: fabB; 3-oxoacyl-[acyl-carrier-protein] synthase II: fabF.
Step 7: 3-Ketopimeloyl-[acp] methyl ester => 3-Hydroxypimeloyl-[acp] methyl ester. Reaction R10120.
Step 8: 3-Hydroxypimeloyl-[acp] methyl ester => Enoylpimeloyl-[acp] methyl ester. 3-Hydroxypimeloyl-[acp] methyl ester <=> Enoylpimeloyl-[acp] methyl ester + H2O (R10121, EC 4.2.1.59). Catalysed by 3-hydroxyacyl-[acyl-carrier-protein] dehydratase: fabZ.
Step 9: Enoylpimeloyl-[acp] methyl ester => Pimeloyl-[acyl-carrier protein] methyl ester. Enoylpimeloyl-[acp] methyl ester + NADPH + H+ <=> Pimeloyl-[acyl-carrier protein] methyl ester + NADP+ (R10122, EC 1.3.1.10). Catalysed by enoyl-[acyl-carrier protein] reductase I: fabI.
Step 10: Pimeloyl-[acyl-carrier protein] methyl ester => Pimeloyl-[acyl-carrier protein]. Reaction R09725.

[Further reactions]
* 7,8-Diaminononanoate => Dethiobiotin. ATP + 7,8-Diaminononanoate + CO2 <=> ADP + Orthophosphate + Dethiobiotin (R03182, EC 6.3.3.3). Catalysed by dethiobiotin synthetase: bioD (RVU70_05140).
* Dethiobiotin => Biotin. Dethiobiotin + Sulfur donor + 2 S-Adenosyl-L-methionine + 2 e- + 2 H+ <=> Biotin + 2 L-Methionine + 2 5'-Deoxyadenosine (R01078, EC 2.8.1.6). Catalysed by biotin synthase: bioB (RVU70_08625).
* 8-Amino-7-(carboxyamino)nonanoate => Dethiobiotin. 8-Amino-7-(carboxyamino)nonanoate + ATP <=> Dethiobiotin + ADP + Orthophosphate (R12934, EC 6.3.3.3). Catalysed by dethiobiotin synthetase: bioD.

[Modules complete in this genome]
* Biotin biosynthesis, pimeloyl-ACP/CoA => biotin (M00123)
